Pathway: Fat digestion and absorption - Panthera tigris altaica (Amur tiger)
KEGG pathway ptg04975
Organism: Panthera tigris altaica (Amur tiger) (Eukaryotes > Animals > Mammals > Carnivora)
Projected from a reference pathway through KEGG orthologs, so not all of it need apply to this organism.
Class: Organismal Systems > Digestive system

Interactions and regulation (reference wiring, genes placed by orthology):
- Key: -> activation, -| inhibition, => induced expression, =| repressed expression, --- binding, -+- dissociation, ..> indirect effect, -/- lost interaction, ... state change.
- FABP2 --- Fatty acid
- FABP1 --- Fatty acid

Genes:
- ACAT2 (102950655): acetyl-CoA acetyltransferase 2 [K00626; EC 2.3.1.9]
- ACAT1 (102959922): acetyl-CoA acetyltransferase 1 [K00626; EC 2.3.1.9]
- PLA2G3 (102951081): phospholipase A2 group III [K01047; EC 3.1.1.4]
- PLA2G2C (102955993): phospholipase A2 group IIC [K01047; EC 3.1.1.4]
- PLA2G2F (102956283): phospholipase A2 group IIF [K01047; EC 3.1.1.4]
- PLA2G2D (102956556): phospholipase A2 group IID [K01047; EC 3.1.1.4]
- PLA2G5 (102957111): phospholipase A2 group V [K01047; EC 3.1.1.4]
- PLA2G2E (102957589): group IIE secretory phospholipase A2 [K01047; EC 3.1.1.4]
- PLA2G1B (102958779): phospholipase A2 group IB [K01047; EC 3.1.1.4]
- PLA2G12B (102969127): phospholipase A2 group XIIB [K01047; EC 3.1.1.4]
- 102970253: group 10 secretory phospholipase A2-like [K01047; EC 3.1.1.4]
- PLPP1 (102971478): phospholipid phosphatase 1 [K01080; EC 3.1.3.4, 3.1.3.113, 3.1.3.114, 3.1.3.115]
- PLPP3 (102971527): phospholipid phosphatase 3 [K01080; EC 3.1.3.4, 3.1.3.113, 3.1.3.114, 3.1.3.115]
- PLPP2 (102971652): phospholipid phosphatase 2 [K01080; EC 3.1.3.4, 3.1.3.113, 3.1.3.114, 3.1.3.115]
- ABCA1 (102960483): ATP-binding cassette, subfamily A (ABC1), member 1 [K05641]
- ABCG5 (102967763): ATP-binding cassette, subfamily G (WHITE), member 5 (sterolin 1) [K05683]
- ABCG8 (102952620): ATP-binding cassette, subfamily G (WHITE), member 8 (sterolin 2) [K05684]
- CD36 (102953652): CD36 molecule [K06259]
- SLC27A1 (102964259): solute carrier family 27 (fatty acid transporter), member 1/4 [K08745; EC 6.2.1.-]
- SLC27A4 (102972235): solute carrier family 27 (fatty acid transporter), member 1/4 [K08745; EC 6.2.1.-]
- FABP1 (102970523): fatty acid binding protein 1 [K08750]
- FABP2 (102961027): fatty acid-binding protein 2, intestinal [K08751]
- APOA1 (107179465): apolipoprotein A1 [K08757]
- APOA4 (102951852): apolipoprotein A-IV [K08760]
- DGAT1 (102952284): diacylglycerol O-acyltransferase 1 [K11155; EC 2.3.1.20, 2.3.1.75, 2.3.1.76]
- DGAT2 (102952153): diacylglycerol O-acyltransferase 2 [K11160; EC 2.3.1.20, 2.3.1.75]
- CEL (102965473): carboxyl ester lipase [K12298; EC 3.1.1.3, 3.1.1.13]
- AGPAT2 (102957012): 1-acylglycerol-3-phosphate O-acyltransferase 2 [K13509; EC 2.3.1.51]
- AGPAT1 (102964663): 1-acylglycerol-3-phosphate O-acyltransferase 1 [K13509; EC 2.3.1.51]
- SCARB1 (102962792): scavenger receptor class B member 1 [K13885]
- PNLIP (102958085): pancreatic lipase [K14073; EC 3.1.1.3]
- PNLIPRP1 (102958370): pancreatic lipase related protein 1 [K14074; EC 3.1.1.3]
- PNLIPRP2 (102969671): pancreatic lipase-related protein 2 [K14075; EC 3.1.1.3]
- LIPF (102948812): lipase F, gastric type [K14452; EC 3.1.1.3]
- GOT2 (102964554): glutamic-oxaloacetic transaminase 2 [K14455; EC 2.6.1.1]
- MOGAT3 (102971732): monoacylglycerol O-acyltransferase 3 [K14456; EC 2.3.1.20, 2.3.1.22]
- MOGAT2 (102952433): monoacylglycerol O-acyltransferase 2 [K14457; EC 2.3.1.22]
- CLPS (102968969): colipase [K14460]
- NPC1L1 (102964566): Niemann-Pick C1-like protein 1 [K14461]
- APOB (102969558): apolipoprotein B [K14462]
- MTTP (102968367): microsomal triglyceride transfer protein large subunit [K14463]
